Organism: Flavobacterium aquariorum. Proteins placed by automatic annotation (unreviewed entries).

Other members. Genes: DOS84_14950 (A0A2W7TUK3)

Pathway: dimethylallyl diphosphate biosynthesis (isoprenoid biosynthesis) in Flavobacterium aquariorum.
